Organism: Prasinoderma coloniale
Source: MapMan bin assignment (PLAZA 5.0)

Genes assigned to this bin (2):
- PRCOL_00005130
- PRCOL_00004422

MapMan bin: Carbohydrate metabolism > sucrose metabolism > regulation of sucrose/starch partitioning > bifunctional 6-phosphofructo-2-kinase and fructose-2,6-bisphosphatase
Identifier: 3.1.5.1
Parent bin: Carbohydrate metabolism > sucrose metabolism > regulation of sucrose/starch partitioning
